Coenzyme A biosynthesis in Xenorhabdus poinarii G6

Class: Cofactor biosynthesis. Proteins placed by automatic annotation (unreviewed entries).

Sub-pathway: CoA from (R)-pantothenate
Step 1 of 5: pantothenate kinase (EC 2.7.1.33). Genes: coaA (XPG1_3549, A0A068R8D9)
  (R)-pantothenate + ATP = (R)-4'-phosphopantothenate + ADP + H(+) [RHEA:16373]
Step 3 of 5: phosphopantothenoylcysteine decarboxylase (EC 4.1.1.36); phosphopantothenate--cysteine ligase (CTP) (EC 6.3.2.5). Genes: coaBC (XPG1_3650, A0A068R7Q7)
  N-[(R)-4-phosphopantothenoyl]-L-cysteine + H(+) = (R)-4'-phosphopantetheine + CO2 [RHEA:16793]
  (R)-4'-phosphopantothenate + L-cysteine + CTP = N-[(R)-4-phosphopantothenoyl]-L-cysteine + CMP + diphosphate + H(+) [RHEA:19397]
Step 4 of 5: pantetheine-phosphate adenylyltransferase (EC 2.7.7.3). Genes: coaD (XPG1_3639, A0A068R8P8)
  (R)-4'-phosphopantetheine + ATP + H(+) = 3'-dephospho-CoA + diphosphate [RHEA:19801]
Step 5 of 5: dephospho-CoA kinase (EC 2.7.1.24). Genes: coaE (XPG1_0694, A0A068QZY6)
  3'-dephospho-CoA + ATP = ADP + CoA + H(+) [RHEA:18245]
